Pathway: Glycine, serine and threonine metabolism - Actinomyces israelii
KEGG pathway air00260
Organism: Actinomyces israelii (Prokaryotes > Bacteria > Actinomycetota > Actinomyces)
The steps and any description are KEGG's general ones. This genome's genes are matched to them by orthology.
Class: Metabolism > Amino acid metabolism

[Threonine biosynthesis, aspartate => homoserine => threonine (module M00018, complete in this genome)]
1) L-Aspartate => 4-Phospho-L-aspartate. ATP + L-Aspartate <=> ADP + 4-Phospho-L-aspartate (R00480, EC 2.7.2.4). Catalysed by aspartate kinase: lysC (NCTC12972_01796).
2) 4-Phospho-L-aspartate => L-Aspartate 4-semialdehyde. L-Aspartate 4-semialdehyde + Orthophosphate + NADP+ <=> 4-Phospho-L-aspartate + NADPH + H+ (R02291, EC 1.2.1.11). Catalysed by aspartate-semialdehyde dehydrogenase: asd (NCTC12972_01795).
3) L-Aspartate 4-semialdehyde <=> L-Homoserine. L-Homoserine + NAD+ <=> L-Aspartate 4-semialdehyde + NADH + H+ (R01773, EC 1.1.1.3). Catalysed by homoserine dehydrogenase: hom (NCTC12972_00287). Alternatively: L-Homoserine + NADP+ <=> L-Aspartate 4-semialdehyde + NADPH + H+ (R01775, EC 1.1.1.3). Catalysed by homoserine dehydrogenase: hom.
4) L-Homoserine => O-Phospho-L-homoserine. ATP + L-Homoserine <=> ADP + O-Phospho-L-homoserine (R01771, EC 2.7.1.39). Catalysed by homoserine kinase: thrB (NCTC12972_00288).
5) O-Phospho-L-homoserine => L-Threonine. O-Phospho-L-homoserine + H2O <=> L-Threonine + Orthophosphate (R01466, EC 4.2.3.1). Catalysed by threonine synthase: thrC (NCTC12972_01908).

[Serine biosynthesis, glycerate-3P => serine (module M00020, complete in this genome)]
1) 3-Phospho-D-glycerate <=> 3-Phosphonooxypyruvate. 3-Phospho-D-glycerate + NAD+ <=> 3-Phosphonooxypyruvate + NADH + H+ (R01513, EC 1.1.1.95). Catalysed by D-3-phosphoglycerate dehydrogenase / 2-oxoglutarate reductase: serA (NCTC12972_01954).
2) 3-Phosphonooxypyruvate <=> O-Phospho-L-serine. O-Phospho-L-serine + 2-Oxoglutarate <=> 3-Phosphonooxypyruvate + L-Glutamate (R04173, EC 2.6.1.52). Catalysed by phosphoserine aminotransferase: serC (NCTC12972_01953).
3) O-Phospho-L-serine => L-Serine. O-Phospho-L-serine + H2O <=> L-Serine + Orthophosphate (R00582, EC 3.1.3.3). Catalysed by phosphoserine phosphatase: serB_1 (NCTC12972_00997).

[Further reactions]
* Glycine <=> L-Serine. 5,10-Methylenetetrahydrofolate + Glycine + H2O <=> Tetrahydrofolate + L-Serine (R00945, EC 2.1.2.1). Catalysed by glycine hydroxymethyltransferase: glyA1 (NCTC12972_00339).
* L-Serine => Pyruvate. L-Serine <=> Pyruvate + Ammonia (R00220, EC 4.3.1.17, 4.3.1.19). Catalysed by L-serine dehydratase: tdcG (NCTC12972_01982); threonine dehydratase: ilvA (NCTC12972_00045).
* Dihydrolipoylprotein => Lipoylprotein. Dihydrolipoylprotein + NAD+ <=> Lipoylprotein + NADH + H+ (R03815, EC 1.8.1.4). Catalysed by dihydrolipoyl dehydrogenase: pdhD (NCTC12972_00735).
* Glycine => Guanidinoacetate. L-Arginine + Glycine <=> L-Ornithine + Guanidinoacetate (R00565, EC 2.1.4.1). Catalysed by glycine amidinotransferase: strB1_1 (NCTC12972_02110), strB1_2 (NCTC12972_02114).
* L-Threonine => 2-Oxobutanoate. L-Threonine <=> 2-Oxobutanoate + Ammonia (R00996, EC 4.3.1.19). Catalysed by threonine dehydratase: ilvA.
* L-Serine => L-Tryptophan. L-Serine + Indoleglycerol phosphate <=> L-Tryptophan + D-Glyceraldehyde 3-phosphate + H2O (R02722, EC 4.2.1.20). Catalysed by tryptophan synthase beta chain: trpB (NCTC12972_01111).
* D-Glycerate => 2-Phospho-D-glycerate. D-Glycerate + ATP <=> 2-Phospho-D-glycerate + ADP (R08572, EC 2.7.1.165). Catalysed by glycerate 2-kinase: NCTC12972_00694.
* 2-Phospho-D-glycerate <=> 3-Phospho-D-glycerate (R01518, EC 5.4.2.11). Catalysed by 2,3-bisphosphoglycerate-dependent phosphoglycerate mutase: gpmA (NCTC12972_02125).

[Modules complete in this genome]
* Serine biosynthesis, glycerate-3P => serine (M00020)
* Threonine biosynthesis, aspartate => homoserine => threonine (M00018)
* Glycine cleavage system (M00621)
